AGORA2 Klebsiella sp OBRC7: Vitamin B6 metabolism
Organism: Klebsiella sp OBRC7
13 reactions and 13 genes.
Reactions are grouped by the subsystem they have in other AGORA2 strains.

1. Erythrose 4-phosphate dehydrogenase (E4PD), EC 1.2.1.72
   D-Erythrose 4-phosphate + H2O + NAD+ <=> 4-Phospho-D-erythronate + 2 H+ + NADH  (cytoplasm)
   Genes: HMPREF1144_RS12915 or HMPREF1144_RS13110 or HMPREF1144_RS17095 or HMPREF1144_RS29950
   MetaNetX MNXR1822

2. Erythronate 4-phosphate (4per) dehydrogenase (PERD), EC 1.1.1.290
   4-Phospho-D-erythronate + NAD+ <=> H+ + NADH + 2-Oxo-3-hydroxy-4-phosphobutanoate  (cytoplasm)
   Genes: HMPREF1144_RS27515
   MetaNetX MNXR4160

3. O-Phospho-4-hydroxy-L-threonine:2-oxoglutarate aminotransferase (OHPBAT), EC 2.6.1.52
   L-glutamate + 2-Oxo-3-hydroxy-4-phosphobutanoate <=> 2-Oxoglutarate + O-Phospho-4-hydroxy-L-threonine  (cytoplasm)
   Genes: HMPREF1144_RS15030
   MetaNetX MNXR32039

4. 4-Hydroxy-L-threonine synthase (4HTHRS), EC 4.2.3.1
   H2O + O-Phospho-4-hydroxy-L-threonine => 4-Hydroxy-L-threonine + phosphate  (cytoplasm)
   Genes: HMPREF1144_RS19015
   MetaNetX MNXR239

5. NAD-dependent threonine 4-phosphate dehydrogenase (PHTHRDH), EC 1.1.1.262
   NAD+ + O-Phospho-4-hydroxy-L-threonine <=> 2-Amino-3-oxo-4-phosphonooxybutyrate + H+ + NADH  (cytoplasm)
   Genes: HMPREF1144_RS26745 or HMPREF1144_RS26350
   MetaNetX MNXR85368

6. pyridoxine 5-phosphate synthase (PDX5PSYN), EC 2.6.99.2
   3-Amino-2-oxopropyl phosphate + 1-deoxy-D-xylulose 5-phosphate => 2 H2O + H+ + Pyridoxine 5-phosphate + phosphate  (cytoplasm)
   Genes: HMPREF1144_RS25030
   MetaNetX MNXR8716

7. Pyridoxine 5-Phosphate Oxidase (PDX5PO), EC 1.4.3.5
   O2 + Pyridoxine 5-phosphate => Hydrogen peroxide + Pyridoxal 5-phosphate  (cytoplasm)
   Genes: HMPREF1144_RS27850
   MetaNetX MNXR4138

8. pyridoxine 5-phosphate oxidase (anaerboic (PDX5PO2), EC 1.4.3.5
   NAD+ + Pyridoxine 5-phosphate => H+ + NADH + Pyridoxal 5-phosphate  (cytoplasm)

9. Pyridoxine biosynthesis glutamine amidotransferase (PLPS), EC 2.4.2.-
   Glyceraldehyde 3-phosphate + L-glutamine + D-ribulose 5-phosphate(2-) => L-glutamate + 3 H2O + H+ + phosphate + Pyridoxal 5-phosphate  (cytoplasm)
   MetaNetX MNXR79873

10. Pyridoxamine Kinase (PYDAMK), EC 2.7.1.35
   ATP + Pyridoxamine => ADP + H+ + Pyridoxamine 5-phosphate  (cytoplasm)
   Genes: HMPREF1144_RS29440 or HMPREF1144_RS27860
   Rhea 25107; KEGG R02493; MetaNetX MNXR103357

11. Pyridoxamine 5-Phosphate Oxidase (PYAM5POr), EC 1.4.3.5
   H2O + O2 + Pyridoxamine 5-phosphate => Hydrogen peroxide + Ammonium + Pyridoxal 5-phosphate  (cytoplasm)
   Genes: HMPREF1144_RS27850
   MetaNetX MNXR84084

12. Pyridoxal Kinase (PYDXK), EC 2.7.1.35
   ATP + Pyridoxal => ADP + H+ + Pyridoxal 5-phosphate  (cytoplasm)
   Genes: HMPREF1144_RS29440 or HMPREF1144_RS27860
   Rhea 10227; KEGG R00174; MetaNetX MNXR103361

13. Pyridoxine Kinase (PYDXNK), EC 2.7.1.35
   ATP + Pyridoxine => ADP + H+ + Pyridoxine 5-phosphate  (cytoplasm)
   Genes: HMPREF1144_RS27860 or HMPREF1144_RS29440
   Rhea 25111; KEGG R01909; MetaNetX MNXR103362

Genes: HMPREF1144_RS19015, HMPREF1144_RS12915, HMPREF1144_RS13110, HMPREF1144_RS17095, HMPREF1144_RS29950, HMPREF1144_RS15030, HMPREF1144_RS27850, HMPREF1144_RS25030, HMPREF1144_RS27515, HMPREF1144_RS26745, HMPREF1144_RS26350, HMPREF1144_RS29440, HMPREF1144_RS27860